Photosynthesis > photophosphorylation > photosystem II > assembly > assembly factor (LPA1)
Oryza sativa ssp. indica, MapMan bin assignment (PLAZA 5.0)

Identifier: 1.1.1.3.1
Parent bin: Photosynthesis > photophosphorylation > photosystem II > assembly

Genes assigned to this bin (1):
- OsR498G0100935200.01
